Phytohormone action > abscisic acid
Brachypodium distachyon, MapMan bin assignment (PLAZA 5.0)

Identifier: 11.1
Parent bin: Phytohormone action
Child terms with annotated genes: Phytohormone action > abscisic acid > biosynthesis (13); Phytohormone action > abscisic acid > perception and signalling (23); Phytohormone action > abscisic acid > conjugation and degradation (2); Phytohormone action > abscisic acid > transport (1)

Phytohormone action > abscisic acid > biosynthesis (13):
- LOC100837497 (protein NEOXANTHIN-DEFICIENT 1)
- LOC100833860 (molybdenum cofactor sulfurase)
- LOC100835478 (9-cis-epoxycarotenoid dioxygenase NCED5, chloroplastic)
- LOC100836900 (probable aldehyde oxidase 2)
- LOC100823225 (putative aldehyde oxidase-like protein)
- LOC100822305 (9-cis-epoxycarotenoid dioxygenase NCED3, chloroplastic)
- LOC100827045 (zerumbone synthase)
- LOC100822277 (probable aldehyde oxidase 2)
- LOC100829833 (probable aldehyde oxidase 2)
- LOC100835175 (zeaxanthin epoxidase, chloroplastic)
- LOC100822898 (probable aldehyde oxidase 2)
- LOC100827659 (protein MAO HUZI 4, chloroplastic)
- LOC100836107 (9-cis-epoxycarotenoid dioxygenase NCED4, chloroplastic)

Phytohormone action > abscisic acid > perception and signalling (23):
LOC100821488, LOC100821542, LOC100823175, LOC100823766, LOC100825044, LOC100825374, LOC100826694, LOC100828655, LOC100830931, LOC100831513, LOC100833926, LOC100833999, LOC100834582, LOC100838842, LOC100840132, LOC100840898, LOC100841628, LOC100842766, LOC100844369, LOC100844916, LOC100845504, LOC100846802, LOC112268496

Phytohormone action > abscisic acid > conjugation and degradation (2):
LOC100833286, LOC100837492

Phytohormone action > abscisic acid > transport (1):
LOC100829990
